1,3-β-D-glucan biosynthesis

Organism: Zea mays P39
Source: MaizeGDB_E2P2_P39 E2P2 pathway table (computationally predicted pathway/genome database)

Identifier: PWY-6773
Synonyms: callose biosynthesis
Pathway class: Polysaccharide Biosynthesis
Evidence in the reference record: computational

Summary (from the reference record of this pathway):
Cell walls of higher plants contain callose, which is a linear homopolysaccharide made up a 1,3-β-D-glucan with β-1,6 branches. Callose plays an important role in many processes associated with plant development and in response to environmental stimuli in the form of abiotic and biotic stresses. Callose is also a transitory component of cell plate involved in the formation of new walls during cell division. It is a structural component of plasmodesmatal canals, and is also found in developing cell walls of fibre cells and cotton seed hairs [PMID 19410266]. The source for the sugar units for callose biosynthesis is UDP-D-glucose, and the main enzyme in callose biosynthesis is callose synthase. The molecular mechanism underlying callose biosynthesis is still poorly understood. Molecular studies have revealed a set of genes in Arabidopsis genome that catalyze and degrade callose [PMID 19286936]. 12 glucan synthase like (GSL) genes appear to be involved in male gametogenesis in Arabidopsis [PMID 18315544]. Two genes, GSL1 and GSL5, are also known to play a role in pollen development and fertility [PMID 16021399]. Callose is degraded by β-1,3-glucanases [PMID 11785931]. See [PMID 19816126] for a review.

Steps:
1. UDP-α-D-glucose + a 1,3-β-D-glucan => a 1,3-β-D-glucan + UDP (EC 2.4.1.34; 13-BETA-GLUCAN-SYNTHASE-RXN)
   enzyme: 1,3-beta-glucan synthase, encoded by Zm00040ab001660, Zm00040ab002520, Zm00040ab027730, Zm00040ab037240, Zm00040ab039110, Zm00040ab122240, Zm00040ab123810, Zm00040ab163150, Zm00040ab167410, Zm00040ab173330, Zm00040ab173490, Zm00040ab180820, Zm00040ab243770, Zm00040ab254760, Zm00040ab276960, Zm00040ab279640, Zm00040ab283120, Zm00040ab285570, Zm00040ab289560, Zm00040ab407760, Zm00040ab411560

Genes (21): Zm00040ab001660, Zm00040ab002520, Zm00040ab027730, Zm00040ab037240, Zm00040ab039110, Zm00040ab122240, Zm00040ab123810, Zm00040ab163150, Zm00040ab167410, Zm00040ab173330, Zm00040ab173490, Zm00040ab180820, Zm00040ab243770, Zm00040ab254760, Zm00040ab276960, Zm00040ab279640, Zm00040ab283120, Zm00040ab285570, Zm00040ab289560, Zm00040ab407760, Zm00040ab411560
